A KEGG organism pathway
Organism: Aliivibrio fischeri MJ11 (Prokaryotes > Bacteria > other Gammaproteobacteria > Aliivibrio)
Genes are placed on KEGG's reference pathway by orthology. The organism may not use every step.

Reaction sequence 1
Step 1: D-Glucose 1-phosphate => dTDP-glucose. dTTP + D-Glucose 1-phosphate <=> Diphosphate + dTDP-glucose (R02328, EC 2.7.7.24). Catalysed by glucose-1-phosphate thymidylyltransferase: rfbA (VFMJ11_0158).
Step 2: dTDP-glucose => dTDP-4-oxo-6-deoxy-D-glucose. dTDP-glucose <=> dTDP-4-oxo-6-deoxy-D-glucose + H2O (R06513, EC 4.2.1.46). Catalysed by dTDP-glucose 4,6-dehydratase: rfbB (VFMJ11_0157).
Step 3: dTDP-4-oxo-6-deoxy-D-glucose <=> dTDP-4-dehydro-beta-L-rhamnose (R06514, EC 5.1.3.13). Catalysed by dTDP-4-dehydrorhamnose 3,5-epimerase: rfbC (VFMJ11_0160).
Step 4: dTDP-4-dehydro-beta-L-rhamnose => dTDP-L-rhamnose. dTDP-L-rhamnose + NADP+ <=> dTDP-4-dehydro-beta-L-rhamnose + NADPH + H+ (R02777, EC 1.1.1.133). Catalysed by dTDP-4-dehydrorhamnose reductase: rfbD (VFMJ11_0159).

Compounds on the reference map, across all species
D-Glucose 1-phosphate; dTDP-4-dehydro-beta-L-rhamnose; dTDP-glucose; dTDP-6-deoxy-beta-L-talose; dTDP-L-rhamnose; dTDP-4-amino-4,6-dideoxy-D-glucose; dTDP-D-glucuronate; dTDP-3,4-dioxo-2,6-dideoxy-D-glucose; dTDP-D-fucose; dTDP-4-dimethylamino-4,6-dideoxy-5-C-methyl-D-allose; dTDP-4-oxo-5-C-methyl-L-rhamnose; dTDP-4-amino-4,6-dideoxy-5-C-methyl-D-allose; dTDP-4-oxo-6-deoxy-D-glucose; dTDP-3-oxo-6-deoxy-D-glucose; dTDP-3-oxo-4,6-dideoxy-D-glucose; dTDP-3-amino-3,4,6-trideoxy-D-glucose; dTDP-D-desosamine; dTDP-6-deoxy-D-allose; dTDP-3-methyl-4-oxo-2,6-dideoxy-L-allose; dTDP-L-mycarose; Maltol; dTDP-L-megosamine; dTDP-L-olivose; dTDP-L-oleandrose; dTDP-4-oxo-2,6-dideoxy-D-glucose; dTDP-3-amino-3,6-dideoxy-D-glucose; dTDP-4-oxo-6-deoxy-D-allose; dTDP-4-oxo-2,6-dideoxy-L-mannose; dTDP-4-oxo-2,6-dideoxy-D-allose; dTDP-D-mycaminose; dTDP-3-amino-2,3,6-trideoxy-4-keto-D-glucose; dTDP-5-dimethyl-L-lyxose; dTDP-3-oxo-2,6-dideoxy-D-glucose; dTDP-2,6-dideoxy-D-kanosamine; dTDP-D-angolosamine; dTDP-4-oxo-2,3,6-trideoxy-D-glucose; dTDP-4-amino-2,3,4,6-tetradeoxy-D-glucose; dTDP-D-forosamine; dTDP-3-methyl-4-oxo-2,6-dideoxy-D-glucose; dTDP-3-amino-3,6-dideoxy-alpha-D-galactopyranose; dTDP-3-dimethylamino-3,6-dideoxy-alpha-D-galactopyranose; dTDP-3-dehydro-6-deoxy-alpha-D-galactopyranose; dTDP-3-acetamido-3,6-dideoxy-alpha-D-galactopyranose; dTDP-alpha-D-fucofuranose; dTDP-3-O-methyl-4-oxo-2,6-dideoxy-L-mannose; dTDP-3-N,N-dimethylamino-2,3,6-trideoxy-4-keto-D-glucose; dTDP-3-N,N-dimethylamino-4-oxo-2,3,6-trideoxy-L-allose; dTDP-4-hydroxyamino-4,6-dideoxy-alpha-D-glucose; dTDP-4-deoxy-4-thio-alpha-D-digitoxose; dTDP-3-O-methyl-beta-L-rhamnose; dTDP-4-oxo-alpha-D-xylose; dTDP-4-oxo-2-deoxy-alpha-D-pentos-2-ene; dTDP-4-oxo-2-deoxy-beta-L-xylose; dTDP-4-amino-2,4-dideoxy-beta-L-xylose; dTDP-4-methylamino-2,4-dideoxy-beta-L-xylose; dTDP-4-ethylamino-3-O-methyl-2,4-dideoxy-L-threo-pentopyranose; dTDP-3-methyl-4-oxo-alpha-D-ribopyranose; dTDP-madurosamine

Name of this pathway: Polyketide sugar unit biosynthesis - Aliivibrio fischeri MJ11
KEGG pathway vfm00523
Class: Metabolism > Metabolism of terpenoids and polyketides

Modules complete in this genome
- dTDP-L-Rha biosynthesis, Glc-1P => dTDP-L-Rha (M00793)
